Organism: Posidoniimonas polymericola. Proteins placed by automatic annotation (unreviewed entries).

Sub-pathway: CMP-3-deoxy-D-manno-octulosonate from 3-deoxy-D-manno-octulosonate and CTP
Step 1 of 1: 3-deoxy-manno-octulosonate cytidylyltransferase (EC 2.7.7.38). Genes: kpsU (Pla123a_41050, A0A5C5YAS1)
  3-deoxy-alpha-D-manno-oct-2-ulosonate + CTP = CMP-3-deoxy-beta-D-manno-octulosonate + diphosphate [RHEA:23448]

Pathway: CMP-3-deoxy-D-manno-octulosonate biosynthesis (nucleotide-sugar biosynthesis) in Posidoniimonas polymericola.
